Central Metabolism in Thiolapillus brandeum Hiromi 1
Subsystem of EMBL GEMs Thiolapillus brandeum Hiromi 1, a genome-scale metabolic model of Thiolapillus brandeum Hiromi 1. It holds 3 reactions and 3 genes.
The model file names no subsystems; reactions are grouped by the subsystem or pathway that their identifiers have in BiGG, VMH, KEGG or MetaCyc, so a group may be only a fragment of its pathway.

- Flavin adenine dinucleotide oxidized + Glycerol 3-phosphate -> Dihydroxyacetone phosphate + Flavin adenine dinucleotide reduced in the cytosol. Glycerol-3-phosphate dehydrogenase (FAD) (EC 1.1.99.5), encoded by WP_041064306.1.
- Coenzyme A + Pyruvate + Ferredoxin (oxidized form 4:2) -> Acetyl-CoA + CO2 + H+ + Ferredoxin (reduced form 4:2) in the cytosol. Pyruvate synthase, encoded by WP_041065758.1.
- ATP + Phosphate + Pyruvate -> AMP + H+ + Phosphoenolpyruvate + Diphosphate in the cytosol. Pyruvate,phosphate dikinase. (EC 2.7.9.1), encoded by WP_041065540.1.

Genes: WP_041064306.1, WP_041065758.1, WP_041065540.1